# Chloroalkane and chloroalkene degradation - Snodgrassella communis
KEGG pathway scom00625
Organism: Snodgrassella communis (Prokaryotes > Bacteria > Betaproteobacteria > Snodgrassella)
Genes are placed on KEGG's reference pathway by orthology. The organism may not use every step.
Only part of this genome's gene assignments is listed here.
Class: Metabolism > Xenobiotics biodegradation and metabolism

Reactions
- trans-3-Chloro-2-propene-1-ol => trans-3-Chloroallyl aldehyde. trans-3-Chloro-2-propene-1-ol + NAD+ <=> trans-3-Chloroallyl aldehyde + NADH + H+ (R05233, EC 1.1.1.1). Catalysed by S-(hydroxymethyl)glutathione dehydrogenase / alcohol dehydrogenase: PYG29_02525; alcohol dehydrogenase, propanol-preferring: PYG29_03565, adhP (PYG29_08550).
- cis-3-Chloro-2-propene-1-ol => cis-3-Chloroallyl aldehyde. cis-3-Chloro-2-propene-1-ol + NAD+ <=> cis-3-Chloroallyl aldehyde + NADH + H+ (R05234, EC 1.1.1.1). Catalysed by S-(hydroxymethyl)glutathione dehydrogenase / alcohol dehydrogenase: PYG29_02525; alcohol dehydrogenase, propanol-preferring: PYG29_03565, adhP.
